seleno-amino acid detoxification and volatilization III

Organism: Lactuca sativa
Source: LettuceCyc enzyme list, placed on PMN pathways by enzyme name (computationally predicted pathway/genome database)

Identifier: PWY-6933
Synonyms: Se volatilization III; Se-amino acid detoxification and volatilization III; selenium volatilization III; seleno-compound volatilization III; dimethyldiselenide biosynthesis; DMeDSe biosynthesis; DMDSe biosynthesis
Pathway class: Seleno-Amino Acid Detoxification
Linked pathways: L-selenocysteine -> seleno-amino acid biosynthesis (plants)
Evidence in the reference record: computational

Summary (from the reference record of this pathway):
General Background Selenium is an essential micronutrient for animals and humans but has not yet been proven to be an essential micronutrient for land plants [PMID 11683552, 16307305]. There is evidence, however, of Chlamydomonas proteins that contains a selenocysteine residue suggesting that algal species might also require Se0 [PMID 17105189, 12110581]. The health requirement of Se0 for humans and animals can be met by crops and forage plants that contain selenocompounds. Helianthus annuus among the oilseed crops was shown to be a good source for this micronutrient [PMID 15012198]. In addition, there is evidence that certain seleno-compounds, including selenomethylselenocysteine, have anti-carcinogenic properties [PMID 21213327, 14748935]. Despite its importance as a micronutrient, higher concentrations of Se0 are toxic to humans, other animals, and plants largely because transporters and enzymes involved in sulfur and sulfo-compound metabolism can often erroneously substitute Se0 for sulfur and can misincorporate seleno-amino acids into proteins [PMID 21913064, 12753978, 16661781]. In general, plants take up both selenate and selenite from soil. A series of reduction steps converts selenate to selenide / hydrogen selenide and this is assimilated into the seleno-amino acids selenocysteine and selenomethionine [PMID 19309459]. In Se accumulator plants, these seleno-amino acids may be modified to create organic seleno-compounds for storage. Seasonal weeds like Silene gallica and Avena sterilis ludoviciana along with perennial weeds like Cirsium arvense employ this strategy and accumulate high amounts of Se0 [PMID 19800657]. Se accumulation can help to protect plants against attacks by prairie dogs, insects, and fungi (see refs in [PMID 21628258]). Other plants, like Arabidopsis thaliana col generate seleno-compounds as well, but rather than storing them, they transform them into less toxic volatile compounds such as dimethyl diselenide (DMDSe) that can then be released from the plants [PMID 10759525]. This process is also called phytovolatilization [PMID 19656903]. While these strategies directly benefit the plants that employ them, they can also be put to use for the phytoremediation of seleniferous soils that contain dangerously high amounts of Se0. Numerous insights into endogenous seleno-compound metabolism in plants have been gained through efforts to engineer plants that show improved selenium phytoremediation abilities [PMID 15005814, 19800657, 19893365, 17445958, 10759525]. About this pathway To reduce the risk of misincorporating selenocysteine into proteins, this compound can be methylated to form the non-coding seleno-amino acid selenomethylselenocysteine. Some Se hyperaccumulating plants may contain very high levels of this compound. In addition Se-non-accumulators and accumulators may also further metabolize selenomethylselenocysteine to produce the volatile dimethyl diselenide. For example, this compound, and not dimethyl selenide appears to be the only seleno-volatile compound produced by the hyperaccumulator Astragalus bisulcatus whereas both are made by Brassica juncea [PMID 14671009]. The exact steps involved in this pathway have not been elucidated. It is possible that a series of reactions involving first a selenium methylselenocysteine selenoxide intermediate and then a methaneseleniol intermediate are required, similar to the enzymatic steps observed for dimethyldisulfide biosynthesis [PMID 16307305]. It is also possible that some of the selenocysteine can be shunted toward dimethyl selenide production if enzymes such as the bacterial thiopurine methyltransferase are found to occur in plants [PMID 12003960, 16307305]. Selenocysteine may also be used to form L-γ-glutamyl-Se-methylselenocysteine as this compound has been seen to accumulate in Arabidopsis over-expressing a selenocysteine methyltransferase enzyme and natively, in the hyperaccumulator Astragalus bisulcatus [PMID 5370015, 16307305].

Reactions in order:
1. L-selenocysteine + S-adenosyl-L-methionine => Se-methyl-L-selenocysteine + S-adenosyl-L-homocysteine + H+ (EC 2.1.1.280; RXN-11061)
   enzyme: selenocysteine methyltransferase, encoded by LSAT_1_V5_GN_5_186100, LSAT_1_V5_GN_9_6080, LSAT_1_V5_GN_4_17621
2. Se-methyl-L-selenocysteine + H2O => methaneselenol + pyruvate + ammonium (EC 4.4.1.11; RXN-11063)
   no enzyme is linked to this step in the database

Genes (3): LSAT_1_V5_GN_5_186100, LSAT_1_V5_GN_9_6080, LSAT_1_V5_GN_4_17621
